AGORA2 Veillonella denticariosi JCM 15641: Propanoate metabolism
Organism: Veillonella denticariosi JCM 15641
7 reactions and 10 genes.

1. S Propane 1 2 diol dehydratase, EC 4.2.1.28
   (S)-propane-1,2-diol → H2O + Propanal  (cytosol)
   Genes: VEHSUH05_RS03655 or VEHSUH05_RS03645 or VEHSUH05_RS03650
   MetaNetX MNXR7633

2. Acetoacetyl Coenzyme A:Acetate Coa-Transferase, EC 6.2.1.16
   Acetoacetate + ATP + CoA → Acetoacetyl-CoA + AMP + Diphosphate  (cytosol)
   Genes: VEHSUH05_RS05760 and unknown gene
   Rhea 16120; KEGG R01357; MetaNetX MNXR95136

3. Methylmalonyl-CoA mutase, EC 5.4.99.2
   Succinyl-CoA ⇌ (R)-methylmalonyl-CoA(5-)  (cytosol)
   Genes: VEHSUH05_RS08635
   MetaNetX MNXR3604

4. methylmalonyl-CoA epimerase, EC 5.1.99.1
   (R)-methylmalonyl-CoA(5-) ⇌ (S)-methylmalonyl-CoA(5-)  (cytosol)
   Genes: VEHSUH05_RS08620
   MetaNetX MNXR83385

5. 2-Oxobutanoate formate lyase, EC 2.3.1.54
   2-Oxobutanoate + CoA → Formate + Propanoyl-CoA  (cytosol)
   Genes: VEHSUH05_RS01200 or VEHSUH05_RS01195
   MetaNetX MNXR3938

6. Phosphate acetyltransferase, EC 2.3.1.8
   phosphate + Propanoyl-CoA → CoA + Propanoyl phosphate  (cytosol)
   Genes: VEHSUH05_RS04225
   MetaNetX MNXR4501

7. Propionate kinase, EC 2.7.2.1
   ADP + Propanoyl phosphate ⇌ ATP + Propionate  (cytosol)
   Genes: VEHSUH05_RS08555
   MetaNetX MNXR4375

Genes: VEHSUH05_RS03655, VEHSUH05_RS03645, VEHSUH05_RS03650, VEHSUH05_RS05760, VEHSUH05_RS08620, VEHSUH05_RS08635, VEHSUH05_RS01200, VEHSUH05_RS01195, VEHSUH05_RS08555, VEHSUH05_RS04225